Cell cycle organisation > DNA replication > telomere replication > telomerase ribonucleoprotein complex > associated component POT
Erigeron canadensis, MapMan bin assignment (PLAZA 5.0)

Identifier: 13.2.5.1.2
Parent bin: Cell cycle organisation > DNA replication > telomere replication > telomerase ribonucleoprotein complex

Genes assigned to this bin (1):
- ECA238G4801
